NAD Metabolism in Candidimonas nitroreducens SC 089
Subsystem of EMBL GEMs Candidimonas nitroreducens SC 089, a genome-scale metabolic model of Candidimonas nitroreducens SC 089. It holds 5 reactions and 3 genes.
The model file names no subsystems; reactions are grouped by the subsystem or pathway that their identifiers have in BiGG, VMH, KEGG or MetaCyc, so a group may be only a fragment of its pathway.

1. Nicotinate-mononucleotide adenylyltransferase, EC 6.3.5.1
   ATP + Deamino-NAD+ + L-Glutamine + H2O => AMP + L-Glutamate + H+ + Nicotinamide adenine dinucleotide + Diphosphate  (cytosol)
   Genes: WP_088601759.1 or WP_088605317.1

2. Nicotinamide ribonucleotide phosphohydrolase, EC 3.1.3.5
   H2O + NMN => Phosphate + N Ribosylnicotinamide C11H15N2O5  (cytosol)
   Genes: WP_088603231.1

3. Purine nucleoside phosphorylase, EC 2.4.2.1
   Phosphate + N Ribosylnicotinamide C11H15N2O5 <=> H+ + Nicotinamide + Alpha-D-Ribose 1-phosphate  (cytosol)

4. Nucleotide phosphatase, EC 2.4.2.1
   H+ + Nicotinate + Alpha-D-Ribose 1-phosphate => Phosphate + Nicotinate D-ribonucleoside  (cytosol)

5. Nicotinate D-ribonucleotide synthase (ATP), EC 2.7.1.173
   ATP + Nicotinate D-ribonucleoside => ADP + H+ + Nicotinate D-ribonucleotide  (cytosol)
   Genes: WP_088603231.1